Organism: Methyloceanibacter superfactus. Proteins placed by automatic annotation (unreviewed entries).

Sub-pathway: CoA from (R)-pantothenate
Step 1 of 5: pantothenate kinase (EC 2.7.1.33). Genes: coaA (AUC69_12020, A0A1E3VUY6)
  (R)-pantothenate + ATP = (R)-4'-phosphopantothenate + ADP + H(+) [RHEA:16373]
Step 3 of 5: phosphopantothenoylcysteine decarboxylase (EC 4.1.1.36); phosphopantothenate--cysteine ligase (CTP) (EC 6.3.2.5). Genes: coaBC (AUC69_05505, A0A1E3W7K3)
  N-[(R)-4-phosphopantothenoyl]-L-cysteine + H(+) = (R)-4'-phosphopantetheine + CO2 [RHEA:16793]
  (R)-4'-phosphopantothenate + L-cysteine + CTP = N-[(R)-4-phosphopantothenoyl]-L-cysteine + CMP + diphosphate + H(+) [RHEA:19397]
Step 4 of 5: pantetheine-phosphate adenylyltransferase (EC 2.7.7.3). Genes: coaD (AUC69_04445, A0A1E3VKF3)
  (R)-4'-phosphopantetheine + ATP + H(+) = 3'-dephospho-CoA + diphosphate [RHEA:19801]

Pathway: coenzyme A biosynthesis (cofactor biosynthesis) in Methyloceanibacter superfactus.
